Molybdopterin biosynthesis in Thermochromatium tepidum ATCC 43061

Genome GCF_009664085.1 (Gammaproteobacteria); 12 of 12 orthologous groups present.

- ModA, ABC-type molybdate transport system, periplasmic component (COG0725): E6P07_RS04160 (WP_153974453.1, 256 aa), E6P07_RS04165 (WP_153974454.1, 262 aa)
- ModB, ABC-type molybdate transport system, permease component (COG4149): E6P07_RS04150 (WP_153974451.1, 226 aa)
- ModC, ABC-type molybdate transport system, ATPase component (COG4148): E6P07_RS04145 (WP_153974450.1, 359 aa)
- MoaA, GTP 3',8-cyclase MoaA (COG2896; EC 4.1.99.22): E6P07_RS04190 (WP_153974458.1, 328 aa)
- MoaC, Molybdenum cofactor biosynthesis enzyme MoaC (COG0315; EC 4.6.1.17): E6P07_RS11080 (WP_153975664.1, 162 aa)
- MoaE, Molybdopterin synthase catalytic subunit MoaE (COG0314; EC 2.8.1.12): E6P07_RS11960 (WP_153975816.1, 149 aa)
- MoaD, Molybdopterin synthase sulfur carrier subunit MoaD (COG1977; EC 2.8.1.12): E6P07_RS05170 (WP_153974628.1, 84 aa)
- MobA, Molybdopterin-guanine dinucleotide biosynthesis protein A (COG0746; EC 2.7.7.77): E6P07_RS08235 (WP_153975165.1, 221 aa)
- MobB, Molybdopterin-guanine dinucleotide biosynthesis adapter protein (COG1763): E6P07_RS13915 (WP_246172996.1, 175 aa)
- ThiF, Molybdopterin biosynthesis adenylyltransferase (COG0476; EC 2.7.7.80): E6P07_RS04345 (WP_153974485.1, 256 aa)
- MoeA, Molybdopterin Mo-transferase (COG0303; EC 2.10.1.1): E6P07_RS05185 (WP_153974631.1, 416 aa), E6P07_RS11755 (WP_153975784.1, 418 aa), E6P07_RS13880 (WP_153974629.1, 208 aa)
- MoaB, Molybdopterin adenylyltransferase MoaB/MogA (COG0521; EC 2.7.7.75): E6P07_RS05190 (WP_153974632.1, 176 aa)
